Peptidoglycan recycling in Myxococcus stipitatus DSM 14675

Class: Cell wall biogenesis. Proteins placed by automatic annotation (unreviewed entries).

Member: anhydro-N-acetylmuramic acid kinase (EC 2.7.1.170). Genes: anmK (MYSTI_03099, L7U8L3)
  1,6-anhydro-N-acetyl-beta-muramate + ATP + H2O = N-acetyl-D-muramate 6-phosphate + ADP + H(+) [RHEA:24952]
